L-isoleucine biosynthesis in Arabidopsis lyrata subsp. lyrata

Class: Amino-acid biosynthesis. Proteins placed by automatic annotation (unreviewed entries).

Sub-pathway: 2-oxobutanoate from L-threonine
Step 1 of 1: threonine ammonia-lyase (EC 4.3.1.19). Genes: OMR1 (ARALYDRAFT_897181, D7L8V0)
  L-threonine = 2-oxobutanoate + NH4(+) [RHEA:22108]

Sub-pathway: L-isoleucine from 2-oxobutanoate
Step 1 of 4: acetolactate synthase (EC 2.2.1.6). Genes: ARALYDRAFT_485214 (D7LRY3)
  2 pyruvate + H(+) = (2S)-2-acetolactate + CO2 [RHEA:25249]
Step 2 of 4: ketol-acid reductoisomerase (NADP(+)) (EC 1.1.1.86); ketol-acid reductoisomerase [NAD(P)(+)] (EC 1.1.1.383). Genes: ARALYDRAFT_486312 (D7LW57)
  (2R)-2,3-dihydroxy-3-methylbutanoate + NADP(+) = (2S)-2-acetolactate + NADPH + H(+) [RHEA:22068]
  (2R,3R)-2,3-dihydroxy-3-methylpentanoate + NADP(+) = (S)-2-ethyl-2-hydroxy-3-oxobutanoate + NADPH + H(+) [RHEA:13493]
Step 3 of 4: dihydroxy-acid dehydratase (EC 4.2.1.9). Genes: ARALYDRAFT_898995 (D7L507)
  (2R,3R)-2,3-dihydroxy-3-methylpentanoate = (S)-3-methyl-2-oxopentanoate + H2O [RHEA:27694]
  (2R)-2,3-dihydroxy-3-methylbutanoate = 3-methyl-2-oxobutanoate + H2O [RHEA:24809]

Not placed at a step:
Other members. Genes: ARALYDRAFT_482103 (D7LDP8), ARALYDRAFT_488480 (D7M833)
